beta-Alanine metabolism in unclassified Prevotella (metagenomic species pangenome msp_0980)
Subsystem of Gut microbiome atlas model msp_0980, a genome-scale metabolic model of unclassified Prevotella (metagenomic species pangenome msp_0980). It holds 4 reactions.
The model file names no subsystems; reactions are grouped by the subsystem or pathway that their identifiers have in BiGG, VMH, KEGG or MetaCyc, so a group may be only a fragment of its pathway.

- L-Aspartate + H+ -> CO2 + beta-Alanine in the cytosol. L-Aspartate 1-carboxy-lyase (EC 4.1.1.11, 4.1.1.15), no gene assigned.
- ATP + beta-Alanine + Pantoate -> PPi + AMP + PAN in the cytosol. (R)-Pantoate:beta-alanine ligase (AMP-forming) (EC 6.3.2.1), no gene assigned.
- H2O + NAD + 3-Aminopropanal -> NADH + 2 H+ + beta-Alanine in the cytosol. beta-Aminopropion aldehyde:NAD+ oxidoreductase (EC 1.2.1.3), no gene assigned.
- Acrylyl-CoA + FADH2 -> FAD + Propionyl-CoA in the cytosol. Propanoyl-CoA:(acceptor) 2,3-oxidoreductase (EC 1.3.99.3), no gene assigned.